Cell wall organisation > sporopollenin > biosynthesis
Physcomitrium patens, MapMan bin assignment (PLAZA 5.0)

Identifier: 21.8.1
Parent bin: Cell wall organisation > sporopollenin
Child terms with annotated genes: Cell wall organisation > sporopollenin > biosynthesis > transcriptional regulator (MS1) (2); Cell wall organisation > sporopollenin > biosynthesis > transcriptional key regulator (MS188) (3); Cell wall organisation > sporopollenin > biosynthesis > acyl-CoA synthetase (ACS5) (1); Cell wall organisation > sporopollenin > biosynthesis > hydroxyalkyl alpha-pyrone synthase (1); Cell wall organisation > sporopollenin > biosynthesis > tetraketide alpha-pyrone reductase (TKPR) (2); Cell wall organisation > sporopollenin > biosynthesis > medium-chain fatty acid hydroxylase (DEX2) (3); Cell wall organisation > sporopollenin > biosynthesis > long-chain fatty acid hydroxylase (4)

Cell wall organisation > sporopollenin > biosynthesis > transcriptional regulator (MS1) (2):
LOC112292280, LOC112286511

Cell wall organisation > sporopollenin > biosynthesis > transcriptional key regulator (MS188) (3):
- LOC112281011 (uncharacterized LOC112281011)
- LOC112291924 (uncharacterized LOC112291924)
- LOC112294713 (transcription factor MYB41)

Cell wall organisation > sporopollenin > biosynthesis > acyl-CoA synthetase (ACS5) (1):
- LOC112279622 (4-coumarate--CoA ligase-like 1)

Cell wall organisation > sporopollenin > biosynthesis > hydroxyalkyl alpha-pyrone synthase (1):
LOC112273644

Cell wall organisation > sporopollenin > biosynthesis > tetraketide alpha-pyrone reductase (TKPR) (2):
- LOC112285547 (tetraketide alpha-pyrone reductase 2)
- LOC112293309 (tetraketide alpha-pyrone reductase 1)

Cell wall organisation > sporopollenin > biosynthesis > medium-chain fatty acid hydroxylase (DEX2) (3):
- LOC112278674 (cytochrome P450 703A2)
- LOC112278937 (cytochrome P450 703A2)
- LOC112284522 (cytochrome P450 703A2)

Cell wall organisation > sporopollenin > biosynthesis > long-chain fatty acid hydroxylase (4):
LOC112275480, LOC112294808, Pp3c14_23761, Pp3c14_23760
